Phytohormone action > signalling peptides > NCRP (non-cysteine-rich-peptide) category
Schrenkiella parvula, MapMan bin assignment (PLAZA 5.0)

Identifier: 11.10.1
Parent bin: Phytohormone action > signalling peptides
Child terms with annotated genes: Phytohormone action > signalling peptides > NCRP (non-cysteine-rich-peptide) category > PIP/PIPL-peptide activity (10); Phytohormone action > signalling peptides > NCRP (non-cysteine-rich-peptide) category > CLE-peptide activity (17); Phytohormone action > signalling peptides > NCRP (non-cysteine-rich-peptide) category > PNP-peptide activity (7); Phytohormone action > signalling peptides > NCRP (non-cysteine-rich-peptide) category > phytosulfokine activity (11); Phytohormone action > signalling peptides > NCRP (non-cysteine-rich-peptide) category > CEP-peptide activity (11); Phytohormone action > signalling peptides > NCRP (non-cysteine-rich-peptide) category > CIF-peptide activity (6); Phytohormone action > signalling peptides > NCRP (non-cysteine-rich-peptide) category > IDL-peptide activity (6); Phytohormone action > signalling peptides > NCRP (non-cysteine-rich-peptide) category > DVL/ROT-peptide activity (5); Phytohormone action > signalling peptides > NCRP (non-cysteine-rich-peptide) category > TDL-peptide activity (3); Phytohormone action > signalling peptides > NCRP (non-cysteine-rich-peptide) category > GLV/RGF/CLEL-peptide activity (15); Phytohormone action > signalling peptides > NCRP (non-cysteine-rich-peptide) category > CLE-TDIF-peptide activity (2)

Phytohormone action > signalling peptides > NCRP (non-cysteine-rich-peptide) category > PIP/PIPL-peptide activity (10):
- Sp1g36690
- Sp1g08630
- Sp1g15090
- Sp7g34950
- Sp2g07840
- Sp3g17740
- Sp7g34960
- Sp3g05040
- Sp1g25220
- Sp1g34310

Phytohormone action > signalling peptides > NCRP (non-cysteine-rich-peptide) category > CLE-peptide activity (17):
SpUn0467_0010, Sp4g10060, Sp6g30980, Sp5g29165, Sp5g25080, Sp4g13570, SpUn0835_0010, Sp2g12960, Sp2g17220, Sp4g13550, Sp4g13560, Sp5g23900, Sp1g22780, Sp5g26060, Sp3g21690, Sp6g31400, Sp2g01300

Phytohormone action > signalling peptides > NCRP (non-cysteine-rich-peptide) category > PNP-peptide activity (7):
Sp1g17960, Sp1g29040, Sp2g23760, Sp3g32150, Sp6g07180, Sp7g28250, Sp7g28260

Phytohormone action > signalling peptides > NCRP (non-cysteine-rich-peptide) category > phytosulfokine activity (11):
- Sp2g13600
- Sp4g01910
- Sp5g12310
- Sp6g39010
- Sp5g27370
- Sp7g35370
- Sp4g01960
- Sp5g16440
- Sp1g11970
- Sp2g28960
- Sp6g15950

Phytohormone action > signalling peptides > NCRP (non-cysteine-rich-peptide) category > CEP-peptide activity (11):
Sp1g27350, Sp2g29840, Sp2g29845, Sp2g29850, Sp2g29860, Sp4g02430, Sp4g02445, Sp4g17830, Sp5g11610, Sp5g27270, Sp6g10770

Phytohormone action > signalling peptides > NCRP (non-cysteine-rich-peptide) category > CIF-peptide activity (6):
- Sp6g38730
- Sp1g24630
- Sp6g40470
- Sp7g18570
- Sp2g09510
- Sp7g32390

Phytohormone action > signalling peptides > NCRP (non-cysteine-rich-peptide) category > IDL-peptide activity (6):
Sp1g24710, Sp2g28810, Sp5g23880, Sp5g32080, Sp6g33605, Sp7g26470

Phytohormone action > signalling peptides > NCRP (non-cysteine-rich-peptide) category > DVL/ROT-peptide activity (5):
Sp7g33560, Sp4g11940, Sp6g21220, Sp4g21960, Sp1g06220

Phytohormone action > signalling peptides > NCRP (non-cysteine-rich-peptide) category > TDL-peptide activity (3):
- Sp7g22970
- Sp6g35610
- Sp1g28330

Phytohormone action > signalling peptides > NCRP (non-cysteine-rich-peptide) category > GLV/RGF/CLEL-peptide activity (15):
- Sp1g12300
- Sp1g29360
- Sp2g14640
- Sp2g14730
- Sp2g18160
- Sp2g19310
- Sp2g24130
- Sp2g27840
- Sp3g01310
- Sp3g21670
- Sp5g02590
- Sp6g17860
- Sp6g28400
- Sp7g15080
- Sp7g24490

Phytohormone action > signalling peptides > NCRP (non-cysteine-rich-peptide) category > CLE-TDIF-peptide activity (2):
- Sp2g24680
- Sp3g22520
